EMBL GEMs Actinomadura oligospora ATCC 43269: Murein Recycling
Organism: Actinomadura oligospora ATCC 43269
14 reactions and 18 genes.
The model file names no subsystems; reactions are grouped by the subsystem or pathway that their identifiers have in BiGG, VMH, KEGG or MetaCyc, so a group may be only a fragment of its pathway.

reaction | equation | compartment | EC | gene rule | PMID
D-alanine-D-alanine dipeptidase | D-Alanyl-D-alanine + H2O → 2 D-Alanine | cytosol | 3.4.13.22 | WP_026411319.1 or WP_084338529.1 | -
Murein D,D-endopeptidase (murein5px4p) (periplasm) | H2O + Two disacharide linked murein units, pentapeptide crosslinked tetrapeptide (A2pm->D-ala) (middle of chain) → Two linked disacharide pentapeptide and tetrapeptide murein units (uncrosslinked, middle of chain) | periplasm | - | WP_026414140.1 or WP_051466942.1 or WP_051468494.1 | -
Murein D,D-endopeptidase (murein4px4px4p) (periplasm) | H2O + Three disacharide linked murein units (tetrapeptide crosslinked tetrapeptide (A2pm->D-ala) & tetrapeptide corsslinked tetrapeptide (A2pm->D-ala)) (middle of chain) → Three disacharide linked murein units (tetrapeptide crosslinked tetrapeptide (A2pm->D-ala), one uncrosslinked tetrapaptide) (middle of chain) | periplasm | - | WP_026414140.1 or WP_051466942.1 or WP_051468494.1 | -
Murein lytic transglycosylase (murein4px4p4p) (periplasm) | Three disacharide linked murein units (tetrapeptide crosslinked tetrapeptide (A2pm->D-ala), one uncrosslinked tetrapaptide) (middle of chain) → N-Acetyl-D-glucosamine(anhydrous)N-Acetylmuramyl-tetrapeptide + Two disacharide linked murein units, tetrapeptide corsslinked tetrapeptide (A2pm->D-ala) (middle of chain) | periplasm | - | WP_084339005.1 | -
N-Acetyl-D-glucosamine(anhydrous)N-Acetylmuramyl-tetrapeptide amidase (periplasm) | N-Acetyl-D-glucosamine(anhydrous)N-Acetylmuramyl-tetrapeptide + H2O → L-alanine-D-glutamate-meso-2,6-diaminoheptanedioate-D-alanine + N-Acetyl-D-glucosamine(anhydrous)N-Acetylmuramic acid | periplasm | - | WP_084337882.1 | -
Tetrapeptide (LalaDgluMdapDala) transport via ABC system (periplasm) | ATP [cytosol] + H2O [cytosol] + L-alanine-D-glutamate-meso-2,6-diaminoheptanedioate-D-alanine [periplasm] → L-alanine-D-glutamate-meso-2,6-diaminoheptanedioate-D-alanine [cytosol] + ADP [cytosol] + H+ [cytosol] + Phosphate [cytosol] | several | - | (WP_026410751.1 and WP_026411356.1 and WP_026412992.1 and WP_026413003.1 and WP_026415077.1) or (WP_026410751.1 and WP_026412992.1 and WP_026413003.1 and WP_026415077.1 and WP_034482853.1) | -
Tetrapeptide L,D-carboxypeptidase | L-alanine-D-glutamate-meso-2,6-diaminoheptanedioate-D-alanine + H2O → L-alanine-D-glutamate-meso-2,6-diaminoheptanedioate + D-Alanine | cytosol | - | WP_084336647.1 | -
UDP-N-acetylmuramate:L-alanyl-gamma-D-glutamyl-meso-diaminopimelate ligase | L-alanine-D-glutamate-meso-2,6-diaminoheptanedioate + ATP + UDP-N-acetylmuramate → ADP + H+ + Phosphate + UDP-N-acetylmuramoyl-L-alanyl-D-gamma-glutamyl-meso-2,6-diaminopimelate | cytosol | - | - | -
Murein D,D-endopeptidase (murein4px4p) (periplasm) | H2O + Two disacharide linked murein units, tetrapeptide corsslinked tetrapeptide (A2pm->D-ala) (middle of chain) → Two linked disacharide tetrapeptide murein units (uncrosslinked, middle of chain) | periplasm | - | WP_026414140.1 or WP_051466942.1 or WP_051468494.1 | -
Murein lytic transglycosylase (murein4p4p) (periplasm) | Two linked disacharide tetrapeptide murein units (uncrosslinked, middle of chain) → 2 N-Acetyl-D-glucosamine(anhydrous)N-Acetylmuramyl-tetrapeptide | periplasm | - | WP_084339005.1 | -
Murein L,D-endopeptidase (murein5px3p) (periplasm) | H2O + Two disacharide linked murein units, pentapeptide corsslinked tripeptide (A2pm->A2pm) (middle of chain) → Two linked disacharide pentapeptide and tripeptide murein units (uncrosslinked, middle of chain) | periplasm | - | WP_026415254.1 or WP_034487639.1 or WP_064744123.1 or WP_084336986.1 | -
Murein lytic transglycosylase (murein4p3p) (periplasm) | Two linked disacharide tetrapeptide and tripeptide murein units (uncrosslinked, middle of chain) → N-Acetyl-D-glucosamine(anhydrous)N-Acetylmuramyl-tripeptide + N-Acetyl-D-glucosamine(anhydrous)N-Acetylmuramyl-tetrapeptide | periplasm | - | WP_084339005.1 | -
N-Acetyl-D-glucosamine(anhydrous)N-Acetylmuramyl-tripeptide amidase (periplasm) | N-Acetyl-D-glucosamine(anhydrous)N-Acetylmuramyl-tripeptide + H2O → L-alanine-D-glutamate-meso-2,6-diaminoheptanedioate + N-Acetyl-D-glucosamine(anhydrous)N-Acetylmuramic acid | periplasm | - | WP_084337882.1 | -
Tripeptide (LalaDgluMdap) transport via ABC system (periplasm) | ATP [cytosol] + H2O [cytosol] + L-alanine-D-glutamate-meso-2,6-diaminoheptanedioate [periplasm] → L-alanine-D-glutamate-meso-2,6-diaminoheptanedioate [cytosol] + ADP [cytosol] + H+ [cytosol] + Phosphate [cytosol] | several | - | (WP_026410751.1 and WP_026411356.1 and WP_026412992.1 and WP_026413003.1 and WP_026415077.1) or (WP_026410751.1 and WP_026412992.1 and WP_026413003.1 and WP_026415077.1 and WP_034482853.1) | -

Genes: WP_026410751.1, WP_026411356.1, WP_026412992.1, WP_026413003.1, WP_026415077.1, WP_034482853.1, WP_084336647.1, WP_084337882.1, WP_026411319.1, WP_084338529.1, WP_026414140.1, WP_051466942.1, WP_051468494.1, WP_026415254.1, WP_034487639.1, WP_064744123.1, WP_084336986.1, WP_084339005.1